Organism: Fragaria vesca
Source: MapMan bin assignment (PLAZA 5.0)

Genes assigned to this bin (1):
- FvH4_1g01170

MapMan bin: Vesicle trafficking > ER export trafficking > vesicle tethering > TRAPP-I tethering complex > component TRAPPC5/TRS31
Identifier: 22.1.3.1.5
Parent bin: Vesicle trafficking > ER export trafficking > vesicle tethering > TRAPP-I tethering complex
